Target: FURIN
Organism: Homo sapiens
Evidence: text mining, prediction, high-throughput screens or automatic expansion of pathway diagrams; not curated as such by hand
Identifier: P09958
Protein name: Furin

Text-mined or predicted regulation:
LITAF (Lipopolysaccharide-induced tumor necrosis factor-alpha factor) induces transcription of FURIN [ExTRI; PMID 21750152]
PPARA (Peroxisome proliferator-activated receptor alpha) induces transcription of FURIN [GEREDB; PMID 18245819]
TP53 (Cellular tumor antigen p53) induces transcription of FURIN [ExTRI; PMID 11448947]
Transcription factors without a cited paper, each regulates transcription of FURIN: CEBPA, CTCF, E2F1, EGR1, FOS, FOXA1, GATA3, HNF4A, SPI1, STAT1, TFAP2C, ZNF263 [PAZAR, DoRothEA confidence D]; KLF13, MBD3, SMAD5, SREBF2 [ReMap, DoRothEA confidence D]